Pathway: Flagellar assembly - Ekhidna algicida
KEGG pathway ealg02040
Organism: Ekhidna algicida (Prokaryotes > Bacteria > Bacteroidota > Ekhidna)
Projected from a reference pathway through KEGG orthologs, so not all of it need apply to this organism.
Only part of this genome's gene assignments is listed here.
Class: Cellular Processes > Cell motility

Genes
rpoN (ACL8WY_06645): RNA polymerase sigma-54 factor [K03092]
